Secondary metabolism > terpenoids > carotenoid biosynthesis > xanthophylls > carotenoid hydroxylase activities > carotenoid epsilon-ring hydroxylase (LUT1)
Asparagus officinalis, MapMan bin assignment (PLAZA 5.0)

Identifier: 9.1.6.2.1.3
Parent bin: Secondary metabolism > terpenoids > carotenoid biosynthesis > xanthophylls > carotenoid hydroxylase activities

Genes assigned to this bin (1):
- evm.TU.AsparagusV1_10.1554.V1.1
